Organism: Capsicum annuum
Source: MapMan bin assignment (PLAZA 5.0)

Genes assigned to this bin (13):
CAN.G1129.3, CAN.G1129.4, CAN.G1181.23, CAN.G1273.7, CAN.G132.9, CAN.G1648.1, CAN.G2099.1, CAN.G2099.2, CAN.G584.6, CAN.G853.1, CAN.G853.2, CAN.G853.4, CAN.G853.7

MapMan bin: External stimuli response > pathogen > defense mechanisms > systemic acquired resistance (SAR) > regulatory protein (CBP60/SARD)
Identifier: 26.9.3.1.4
Parent bin: External stimuli response > pathogen > defense mechanisms > systemic acquired resistance (SAR)
